Lipopolysaccharide biosynthesis in Brucella ovis (strain ATCC 25840 / 63/290 / NCTC 10512)
Subsystem of Path2Models BMID000000141488, a genome-scale metabolic model of Brucella ovis (strain ATCC 25840 / 63/290 / NCTC 10512). It holds 12 reactions and 16 genes.
The model assigns no subsystems; reactions are grouped by the KEGG pathway of their KEGG reaction, so a group may be only a fragment of its pathway. Arrows are two-way because the pipeline did not curate directions.

1. R05146 (MNXR37169_i), EC 2.3.1.-
   (KDO)2-(lauroyl)-lipid IVA + holo-[acyl-carrier protein] ⇌ a dodecanoyl-[acp] + (KDO)2-lipid IVA  (intracellular)
   Genes: BOV_RS04195 [BOV_0843] or MetaCyc_GH2V_841_MONOMER

2. CMP-3-deoxy-D-manno-oct-2-ulosonate:(KDO)-lipid IVA 3-deoxy-D-manno-oct-2-ulosonate transferase (MNXR3620_i), EC 2.4.99.13
   H(+) + CMP + (KDO)2-lipid IVA ⇌ (KDO)-lipid IVA + CMP-3-deoxy-D-manno-octulosonate  (intracellular)
   Genes: waaA [BOV_A0195] or MetaCyc_GH2V_2290_MONOMER

3. CTP:3-deoxy-D-manno-octulosonate cytidylyltransferase (MNXR3174_i), EC 2.7.7.38
   H(+) + diphosphate(3-) + CMP-3-deoxy-D-manno-octulosonate ⇌ CTP(3-) + 3-deoxy-D-manno-octulosonate  (intracellular)
   Genes: BOV_RS00195 [BOV_0038] or MetaCyc_GH2V_37_MONOMER

4. 3-Deoxy-D-manno-octulosonate-8-phosphate 8-phosphohydrolase (MNXR3175_i), EC 3.1.3.45
   phosphate + 3-deoxy-D-manno-octulosonate ⇌ 8-phosphonato-3-deoxy-D-manno-oct-2-ulosonate(3-) + H2O  (intracellular)

5. phosphoenolpyruvate:D-arabinose-5-phosphate C-(1-carboxyvinyl)transferase (phosphate-hydrolysing, 2-carboxy-2-oxoethyl-forming) (MNXR3176_i), EC 2.5.1.55, 4.1.2.16
   D-arabinose 5-phosphate + H2O + phosphoenolpyruvate ⇌ 8-phosphonato-3-deoxy-D-manno-oct-2-ulosonate(3-) + phosphate  (intracellular)
   Genes: kdsA [BOV_1093] or MetaCyc_GH2V_1092_MONOMER

6. CMP-3-deoxy-D-manno-oct-2-ulosonate:lipid IVA 3-deoxy-D-manno-oct-2-ulosonate transferase (MNXR3619_i), EC 2.4.99.12
   H(+) + (KDO)-lipid IVA + CMP ⇌ lipid IVA(4-) + CMP-3-deoxy-D-manno-octulosonate  (intracellular)
   Genes: waaA [BOV_A0195] or MetaCyc_GH2V_2290_MONOMER

7. ATP:2,3,2',3'-tetrakis(3-hydroxytetradecanoyl)-D-glucosaminyl-beta-D-1,6-glucosaminyl-alpha-phosphate 4-O'-phosphotransferase (MNXR5010_i), EC 2.7.1.130
   H(+) + lipid IVA(4-) + ADP ⇌ lipid A disaccharide + ATP  (intracellular)
   Genes: lpxK [BOV_A0196] or MetaCyc_GH2V_2291_MONOMER

8. UDP-2,3-bis(3-hydroxytetradecanoyl)glucosamine:2,3-bis-(3-hydroxytetradecanoyl)-alpha-D-glucosaminyl-1-phosphate 2,3-bis(3-hydroxytetradecanoyl)-glucosaminyltransferase (MNXR55674_i), EC 2.4.1.182
   H(+) + lipid A disaccharide + UDP ⇌ UDP-2,3-bis(3-hydroxytetradecanoyl)-D-glucosamine(2-) + lipid X(2-)  (intracellular)
   Genes: lpxB [BOV_1107] or MetaCyc_GH2V_1106_MONOMER

9. UDP-2,3-bis[(3R)-3-hydroxymyristoyl]-alpha-D-glucosamine 2,3-bis[(3R)-3-hydroxymyristoyl]-beta-D-glucosaminyl 1-phosphate phosphohydrolase (MNXR5314_i), EC 3.6.1.54
   2 H(+) + lipid X(2-) + UMP(2-) ⇌ UDP-2,3-bis(3-hydroxytetradecanoyl)-D-glucosamine(2-) + H2O  (intracellular)

10. (3R)-3-hydroxymyristoyl-[acyl-carrier protein]:UDP-3-O-[(3R)-3-hydroxymyristoyl]-alpha-D-glucosamine N-acetyltransferase (MNXR36061_i), EC 2.3.1.191
   UDP-2,3-bis(3-hydroxytetradecanoyl)-D-glucosamine(2-) + holo-[acyl-carrier protein] ⇌ (3R)-3-Hydroxytetradecanoyl-[acyl-carrier protein] + UDP-3-O-[(3R)-3-hydroxytetradecanoyl]-D-glucosamine(1-)  (intracellular)
   Genes: lpxD [BOV_1111]

11. (R)-3-Hydroxytetradecanoly-[acyl-carrier-protein]:UDP-N-acetyl-glucosamine 3-O-(3-hydroxytetradecanoyl)transferase (MNXR36064_i), EC 2.3.1.129
   UDP-3-O-[(3R)-3-hydroxytetradecanoyl]-N-acetyl-alpha-D-glucosamine + holo-[acyl-carrier protein] ⇌ (3R)-3-Hydroxytetradecanoyl-[acyl-carrier protein] + UDP-N-acetyl-alpha-D-glucosamine(2-)  (intracellular)
   Genes: lpxA [BOV_1109]

12. UDP-3-O-[(3R)-3-hydroxymyristoyl]-N-acetylglucosamine amidohydrolase (MNXR56025_i), EC 3.5.1.108
   H2O + UDP-3-O-[(3R)-3-hydroxytetradecanoyl]-N-acetyl-alpha-D-glucosamine ⇌ UDP-3-O-[(3R)-3-hydroxytetradecanoyl]-D-glucosamine(1-) + acetate  (intracellular)
   Genes: lpxC [BOV_1379] or MetaCyc_GH2V_1378_MONOMER